1,4-dihydroxy-2-naphthoate biosynthesis in Meiothermus ruber DSM 1279

Class: Quinol/quinone metabolism. Proteins placed by automatic annotation (unreviewed entries).

Other members. Genes: Mrub_1741 (D3PSR8)
